(1,4)-β-D-xylan degradation

Organism: Lactococcus lactis 1064-C11
Source: Lactococcus_lactis_1064_C11_PGDB PathoLogic 1.0 (computationally predicted pathway/genome database)

Steps:
1. a (1→4)-β-D-xylan + n H2O => n (1->4)-β-D-xylan oligosaccharide (EC 3.2.1.8; 3.2.1.8-RXN)
   no enzyme is linked to this step in the database
2. a (1->4)-β-D-xylan oligosaccharide + n H2O => n β-D-xylopyranose (EC 3.2.1.37; 3.2.1.37-RXN)
   enzyme: Beta-xylosidase, encoded by xynB (PPHIGDPK_02249)

Genes (1): xynB

Identifier: PWY-6717
Pathway class: Glycan Degradation; Xylan Degradation
Evidence: computational
